Organism: Saccharum spontaneum
Source: MapMan bin assignment (PLAZA 5.0)

Genes assigned to this bin (23):
Sspon.01G0014730-1A, Sspon.01G0014730-2B, Sspon.01G0014730-3C, Sspon.01G0014730-4D, Sspon.01G0023690-1A, Sspon.01G0023690-2B, Sspon.01G0023690-3D, Sspon.02G0030420-1A, Sspon.02G0030420-2C, Sspon.03G0011980-1A, Sspon.03G0011980-1P, Sspon.03G0011980-2B, Sspon.03G0012700-1A, Sspon.03G0031480-1B, Sspon.04G0013450-1A, Sspon.04G0013450-2B, Sspon.04G0013450-3D, Sspon.07G0003410-1A, Sspon.07G0003410-2B, Sspon.07G0018960-1A, Sspon.07G0018960-2B, Sspon.07G0018960-3C, Sspon.07G0018960-4D

MapMan bin: Multi-process regulation > calcium-dependent signalling > CBL-CIPK calcium sensor and kinase complex > calcium sensor (CBL)
Identifier: 27.7.6.1
Parent bin: Multi-process regulation > calcium-dependent signalling > CBL-CIPK calcium sensor and kinase complex
